EMBL GEMs Shewanella violacea DSS12: Lipopolysaccharide Biosynthesis / Recycling
Organism: Shewanella violacea DSS12
41 reactions and 31 genes.
The model file names no subsystems; reactions are grouped by the subsystem or pathway that their identifiers have in BiGG, VMH, KEGG or MetaCyc, so a group may be only a fragment of its pathway.

1. KDO(2)-lipid IV A transport via ABC system (periplasm to extracellular)
   ATP [cytosol] + H2O [cytosol] + KDO(2)-lipid IV(A) [periplasm] => ADP [cytosol] + H+ [cytosol] + Phosphate [cytosol] + KDO(2)-lipid IV(A) [extracellular space]
   Genes: WP_013049702.1 and WP_013050121.1 and WP_013050122.1 and WP_041419582.1 and WP_041419583.1

2. 3-deoxy -D-manno-octulosonic -acid 8-phosphate synthase, EC 2.5.1.55
   D-Arabinose 5-phosphate + H2O + Phosphoenolpyruvate => 3-Deoxy-D-manno-octulosonate 8-phosphate + Phosphate  (cytosol)
   Genes: WP_013052629.1

3. 3-deoxy-manno-octulosonate-8-phosphatase, EC 3.1.3.45
   H2O + 3-Deoxy-D-manno-octulosonate 8-phosphate => 3-Deoxy-D-manno-2-octulosonate + Phosphate  (cytosol)
   Genes: WP_013049703.1

4. 3-deoxy-manno-octulosonate cytidylyltransferase, EC 2.7.7.38
   CTP + 3-Deoxy-D-manno-2-octulosonate => CMP-3-deoxy-D-manno-octulosonate + Diphosphate  (cytosol)
   Genes: WP_013051203.1 or WP_083779877.1

5. 3-deoxy-D-manno-octulosonic acid transferase, EC 2.4.99.12
   CMP-3-deoxy-D-manno-octulosonate + 2,3,2'3'-Tetrakis(beta-hydroxymyristoyl)-D-glucosaminyl-1,6-beta-D-glucosamine 1,4'-bisphosphate => CMP + H+ + KDO-lipid IV(A)  (cytosol)
   Genes: WP_013049382.1

6. 3-deoxy-D-manno-octulosonic acid transferase, EC 2.4.99.13
   CMP-3-deoxy-D-manno-octulosonate + KDO-lipid IV(A) => CMP + H+ + KDO(2)-lipid IV(A)  (cytosol)
   Genes: WP_013049382.1

7. Endotoxin Synthesis (lauroyl transferase), EC 2.3.1.241
   Dodecanoyl-ACP (n-C12:0ACP) + KDO(2)-lipid IV(A) => Acyl carrier protein + KDO(2)-lipid IV(A) with laurate  (cytosol)
   Genes: WP_013049852.1

8. UDP-N-acetylglucosamine acyltransferase, EC 2.3.1.129
   (R)-3-Hydroxytetradecanoyl-[acyl-carrier protein] + UDP-N-acetyl-D-glucosamine <=> Acyl carrier protein + UDP-3-O-(3-hydroxytetradecanoyl)-N-acetylglucosamine  (cytosol)
   Genes: WP_013050527.1 or (WP_013050527.1 and WP_013051816.1)

9. UDP-3-O-acetylglucosamine deacetylase, EC 3.5.1.108
   H2O + UDP-3-O-(3-hydroxytetradecanoyl)-N-acetylglucosamine => Acetate + UDP-3-O-(3-hydroxytetradecanoyl)-D-glucosamine  (cytosol)
   Genes: WP_013053289.1

10. UDP-3-O-(3-hydroxymyristoyl)glucosamine acyltransferase, EC 2.3.1.191
   (R)-3-Hydroxytetradecanoyl-[acyl-carrier protein] + UDP-3-O-(3-hydroxytetradecanoyl)-D-glucosamine => Acyl carrier protein + H+ + UDP-2,3-bis(3-hydroxytetradecanoyl)glucosamine  (cytosol)
   Genes: WP_013050525.1

11. Lipid A disaccaride synthase, EC 2.4.1.182
   2,3-Bis(3-hydroxytetradecanoyl)-beta-D-glucosaminyl 1-phosphate + UDP-2,3-bis(3-hydroxytetradecanoyl)glucosamine => H+ + Lipid A Disaccharide + UDP  (cytosol)
   Genes: WP_013050528.1

12. Tetraacyldisaccharide 4'kinase, EC 2.7.1.130
   ATP + Lipid A Disaccharide => ADP + H+ + 2,3,2'3'-Tetrakis(beta-hydroxymyristoyl)-D-glucosaminyl-1,6-beta-D-glucosamine 1,4'-bisphosphate  (cytosol)
   Genes: WP_013052022.1

13. UDP-sugar hydrolase, EC 3.6.1.54
   H2O + UDP-2,3-bis(3-hydroxytetradecanoyl)glucosamine => 2 H+ + 2,3-Bis(3-hydroxytetradecanoyl)-beta-D-glucosaminyl 1-phosphate + UMP  (cytosol)
   Genes: WP_013049675.1 or WP_013052273.1 or WP_041419915.1

14. Endotoxin Synthesis (myristoyl transferase), EC 2.3.1.243
   KDO(2)-lipid IV(A) with laurate + Myristoyl-ACP (n-C14:0ACP) => Acyl carrier protein + KDO(2)-lipid (A)  (cytosol)
   Genes: WP_013051788.1

15. Heptosyltransferase I (LPS core synthesis), EC 2.4
   ADP-L-glycero-D-manno-heptose + KDO(2)-lipid (A) => ADP + H+ + Heptosyl-kdo2-lipidA  (cytosol)

16. Heptosyltransferase II (LPS core synthesis), EC 2
   ADP-L-glycero-D-manno-heptose + Heptosyl-kdo2-lipidA => ADP + H+ + Heptosyl-heptosyl-kdo2-lipidA  (cytosol)
   Genes: WP_013049387.1

17. LPS heptose kinase I (LPS core synthesis)
   ATP + Heptosyl-heptosyl-kdo2-lipidA => ADP + H+ + Phospho-heptosyl-heptosyl-kdo2-lipidA  (cytosol)

18. Heptosyltransferase III (LPS core synthesis)
   ADP-L-glycero-D-manno-heptose + Phospho-heptosyl-heptosyl-kdo2-lipidA => ADP + H+ + Heptosyl-phospho-heptosyl-heptosyl-kdo2-lipidA  (cytosol)
   Genes: WP_013049387.1

19. LPS heptose kinase II (LPS core synthesis)
   ATP + Heptosyl-phospho-heptosyl-heptosyl-kdo2-lipidA => ADP + H+ + Phospho-heptosyl-phospho-heptosyl-heptosyl-kdo2-lipidA  (cytosol)

20. 3-deoxy-D-manno-octulosonic acid transferase III (LPS core biosynthesis)
   CMP-3-deoxy-D-manno-octulosonate + Phospho-heptosyl-phospho-heptosyl-heptosyl-kdo2-lipidA => CMP + H+ + Kdo-phospho-heptosyl-phospho-heptosyl-heptosyl-kdo2-lipidA  (cytosol)

21. Rhamnosyltransferase I (LPS core biosynthesis)
   DTDP-L-rhamnose + Kdo-phospho-heptosyl-phospho-heptosyl-heptosyl-kdo2-lipidA => DTDP + H+ + Inner core oligosaccharide lipid A (E coli)  (cytosol)

22. Glucosyltransferase I (LPS core synthesis)
   Inner core oligosaccharide lipid A (E coli) + UDPglucose => Glucosyl-inner core oligosaccharide lipid A + H+ + UDP  (cytosol)

23. Galactosyltransferase I (LPS core synthesis)
   Glucosyl-inner core oligosaccharide lipid A + UDPglucose => Galactosyl-glucosyl-inner core oligosaccharide lipid A + H+ + UDP  (cytosol)

24. Glucosyltransferase II (LPS core synthesis)
   Galactosyl-glucosyl-inner core oligosaccharide lipid A + UDPglucose => Glucosyl-galactosyl-glucosyl-inner core oligosaccharide lipid A + H+ + UDP  (cytosol)

25. Glucosyltransferase III (LPS core synthesis)
   Glucosyl-galactosyl-glucosyl-inner core oligosaccharide lipid A + UDPglucose => Glucosyl-glucosyl-galactosyl-glucosyl-inner core oligosaccharide lipid A + H+ + UDP  (cytosol)

26. Heptosyltransferase IV (LPS core synthesis), EC 2.4.1.56
   ADP-L-glycero-D-manno-heptose + Glucosyl-glucosyl-galactosyl-glucosyl-inner core oligosaccharide lipid A => ADP + Core oligosaccharide lipid A + H+  (cytosol)

27. Core oligosaccharide lipid A transport via ABC system (periplasm)
   ATP [cytosol] + Core oligosaccharide lipid A [cytosol] + H2O [cytosol] => ADP [cytosol] + H+ [cytosol] + Phosphate [cytosol] + Core oligosaccharide lipid A [periplasm]
   Genes: WP_013052023.1

28. Core oligosaccharide lipid A transport via ABC system (periplasm to extracellular)
   ATP [cytosol] + H2O [cytosol] + Core oligosaccharide lipid A [periplasm] => ADP [cytosol] + H+ [cytosol] + Phosphate [cytosol] + Core oligosaccharide lipid A [extracellular space]
   Genes: WP_013049702.1 and WP_013050121.1 and WP_013050122.1 and WP_041419582.1 and WP_041419583.1

29. Lipid A transport via ABC system (periplasm)
   ATP [cytosol] + H2O [cytosol] + KDO(2)-lipid (A) [cytosol] => ADP [cytosol] + H+ [cytosol] + Phosphate [cytosol] + KDO(2)-lipid (A) [periplasm]
   Genes: WP_013052023.1 or WP_013052819.1

30. Lipid A transport via ABC system (periplasm to extracellular)
   ATP [cytosol] + H2O [cytosol] + KDO(2)-lipid (A) [periplasm] => ADP [cytosol] + H+ [cytosol] + Phosphate [cytosol] + KDO(2)-lipid (A) [extracellular space]
   Genes: WP_013049702.1 and WP_013050121.1 and WP_013050122.1 and WP_041419582.1 and WP_041419583.1

31. Phosphoethanolamine transferase (c-C16:1)
   KDO(2)-lipid (A) + Phosphatidylethanolamine (dioctadec-11-enoyl, n-C18:1) => 1,2-Diacyl-sn-glycerol (dioctadec-11-enoyl, n-C18:1) + Phosphoethanolamine KDO(2)-lipid (A)  (periplasm)
   Genes: WP_041419884.1

32. Phosphoethanolamine lipid A transport via ABC system (periplasm to extracellular)
   ATP [cytosol] + H2O [cytosol] + Phosphoethanolamine KDO(2)-lipid (A) [periplasm] => ADP [cytosol] + H+ [cytosol] + Phosphate [cytosol] + Phosphoethanolamine KDO(2)-lipid (A) [extracellular space]
   Genes: WP_013049702.1 and WP_013050121.1 and WP_013050122.1 and WP_041419582.1 and WP_041419583.1

33. Endotoxin Synthesis (palmitoleoyl ACP)
   Cis-hexadec-9-enoyl-[acyl-carrier protein] (n-C16:1) + KDO(2)-lipid IV(A) => Acyl carrier protein + KDO(2)-lipid IV(A) with palmitoleoyl  (cytosol)
   Genes: WP_013049852.1

34. Endotoxin Synthesis (myristoyl transferase)
   KDO(2)-lipid IV(A) with palmitoleoyl + Myristoyl-ACP (n-C14:0ACP) => Acyl carrier protein + Cold adapted KDO(2)-lipid (A)  (cytosol)
   Genes: WP_013051788.1

35. Lipid (cold) A transport via ABC system (periplasm)
   ATP [cytosol] + H2O [cytosol] + Cold adapted KDO(2)-lipid (A) [cytosol] => ADP [cytosol] + H+ [cytosol] + Phosphate [cytosol] + Cold adapted KDO(2)-lipid (A) [periplasm]
   Genes: WP_013052023.1

36. Cold lipid A transport via ABC system (periplasm to extracellular)
   ATP [cytosol] + H2O [cytosol] + Cold adapted KDO(2)-lipid (A) [periplasm] => ADP [cytosol] + H+ [cytosol] + Phosphate [cytosol] + Cold adapted KDO(2)-lipid (A) [extracellular space]
   Genes: WP_013049702.1 and WP_013050121.1 and WP_013050122.1 and WP_041419582.1 and WP_041419583.1

37. Sedoheptulose 7-phosphate isomerase, EC 5.3.1.28
   Sedoheptulose 7-phosphate => D-Glycero-D-manno-heptose 7-phosphate  (cytosol)
   Genes: WP_013051593.1 or WP_013053254.1

38. D-glycero-D-manno-heptose 7-phosphate kinase
   ATP + D-Glycero-D-manno-heptose 7-phosphate => ADP + D-Glycero-D-manno-heptose 1,7-bisphosphate + H+  (cytosol)
   Genes: WP_013049392.1 or WP_013049396.1

39. D-glycero-D-manno-heptose 1,7-bisphosphate phosphatase
   D-Glycero-D-manno-heptose 1,7-bisphosphate + H2O => D-Glycero-D-manno-heptose 1-phosphate + Phosphate  (cytosol)
   Genes: WP_013051002.1

40. D-glycero-D-manno-hepose 1-phosphate adenyltransferase, EC 2.7.7.70
   ATP + D-Glycero-D-manno-heptose 1-phosphate + H+ => ADP-D-glycero-D-manno-heptose + Diphosphate  (cytosol)
   Genes: WP_013049392.1 or WP_013049396.1

41. ADP-D-glycero-D-manno-heptose epimerase, EC 5.1.3.20
   ADP-D-glycero-D-manno-heptose => ADP-L-glycero-D-manno-heptose  (cytosol)
   Genes: WP_013049394.1

Genes: WP_013049394.1, WP_013049702.1, WP_013050121.1, WP_013050122.1, WP_041419582.1, WP_041419583.1, WP_013052023.1, WP_013049852.1, WP_013051788.1, WP_013049392.1, WP_013049396.1, WP_013051002.1, WP_013049387.1, WP_013051203.1, WP_083779877.1, WP_013049703.1, WP_013052629.1, WP_013052819.1, WP_013050528.1, WP_013049382.1, WP_041419884.1, WP_013051593.1, WP_013053254.1, WP_013052022.1, WP_013050525.1, WP_013050527.1, WP_013051816.1, WP_013053289.1, WP_013049675.1, WP_013052273.1, WP_041419915.1